Exchange and demand reactions in Blattabacterium cuenoti BPAA
Subsystem of EMBL GEMs Blattabacterium cuenoti BPAA, a genome-scale metabolic model of Blattabacterium cuenoti BPAA. It holds 81 reactions.

Boundary reactions, extracellular space, both ways: H2O; H+; 2-Oxobutanoate; D-Glycerate 2-phosphate; L-Leucine; L-alanine-D-glutamate-meso-2,6-diaminoheptanedioate; 4-Aminobenzoate; L-Alanine; Chloride; Acetaldehyde; Acetate; Phosphate; Inosine; Ammonium; L-Malate; L-Asparagine; L-Glutamine; Cys-Gly; N-Acetyl-D-glucosamine(anhydrous)N-Acetylmuramic acid; D Arabinose; Ornithine; L-Aspartate; Potassium; Methanol; Butyrate (n-C4:0); Calcium; Citrate; L-Citrulline; Magnesium; Mn2+; Co2+; Zinc; Succinate; Formate; Oxalate; CO2; Coenzyme A; Cu2+; O2; L-Glutamate; Deoxyguanosine; Dimethyl sulfide; Dimethyl sulfoxide; Ethanol; H2; D-Fructose 6-phosphate; Fe2+; Fumarate; D-Glucose 1-phosphate; Sn-Glycero-3-phosphoethanolamine; D-Glucuronate; D-Glyceraldehyde; Glycolate; Glycerol; Guanine; Hydrogen sulfide; Hypoxanthine; L-Isoleucine; D-Mannose 1-phosphate; D-Mannose 6-phosphate; Undecaprenyl diphosphate; Nicotinamide; Nitrite; Nitrate; Propionate (n-C3:0); L-Prolinylglycine; Putrescine; Pyridoxamine; Pyridoxine; Pyruvate; Sulfate; L-Valine; Urea; Sulfite; Sulfur; Thiamin; Toluene; Undecaprenyl phosphate; Xanthosine.

Boundary reactions, cytosol, leaves the system: 5'-deoxyribose; Lipoate (protein bound).